Pathway: Carotenoid biosynthesis - Corynebacterium epidermidicanis
KEGG pathway cei00906
Organism: Corynebacterium epidermidicanis (Prokaryotes > Bacteria > Actinomycetota > Corynebacterium)
Projected from a reference pathway through KEGG orthologs, so not all of it need apply to this organism.
Class: Metabolism > Metabolism of terpenoids and polyketides

Zeaxanthin biosynthesis, lycopene => beta-carotene => zeaxanthin (module M01045, partly present):
Step 1: Lycopene <=> gamma-Carotene (R05341, EC 5.5.1.19). Catalysed by lycopene beta-cyclase: CEPID_06660.
Step 2: gamma-Carotene <=> beta-Carotene (R03824, EC 5.5.1.19). Catalysed by lycopene beta-cyclase: CEPID_06660.
Step 3: beta-Carotene => beta-Cryptoxanthin. Reaction R07558. No gene is listed for this step.
Step 4: beta-Cryptoxanthin => Zeaxanthin. Reaction R07559. No gene is listed for this step.

Further reactions:
  Geranylgeranyl diphosphate => Prephytoene diphosphate. 2 Geranylgeranyl diphosphate <=> Diphosphate + Prephytoene diphosphate (R02065, EC 2.5.1.32). Catalysed by 15-cis-phytoene synthase: CEPID_09010.
  Prephytoene diphosphate => 15-cis-Phytoene. Prephytoene diphosphate <=> Diphosphate + 15-cis-Phytoene (R04218, EC 2.5.1.32). Catalysed by 15-cis-phytoene synthase: CEPID_09010.
  delta-Carotene <=> alpha-Carotene (R06962, EC 5.5.1.19). Catalysed by lycopene beta-cyclase: CEPID_06660.
  Prephytoene diphosphate => 15-cis-Phytoene. Prephytoene diphosphate <=> all-trans-Phytoene + Diphosphate (R07270, EC 2.5.1.32). Catalysed by 15-cis-phytoene synthase: CEPID_09010.
  all-trans-Neurosporene <=> beta-Zeacarotene (R04801, EC 5.5.1.19). Catalysed by lycopene beta-cyclase: CEPID_06660.
  beta-Zeacarotene <=> 7,8-Dihydro-beta-carotene (R07856, EC 5.5.1.19). Catalysed by lycopene beta-cyclase: CEPID_06660.

Compounds on the reference map, across all species:
Geranylgeranyl diphosphate; trans,trans-Farnesyl diphosphate; beta-Carotene; Prephytoene diphosphate; Presqualene diphosphate; all-trans-Phytoene; all-trans-Phytofluene; 15-cis-Phytoene; all-trans-zeta-Carotene; all-trans-Neurosporene; Lycopene; alpha-Carotene; beta-Zeacarotene; gamma-Carotene; Abscisate; Zeaxanthin; Antheraxanthin; Astaxanthin; Canthaxanthin; Capsanthin; Capsorubin; delta-Carotene; Zeinoxanthin; beta-Cryptoxanthin; Echinenone; Lutein; Neoxanthin; Neurosporaxanthin; Torulene; Violaxanthin; Strigol; Phaseic acid; 9'-cis-Neoxanthin; 9-cis-Violaxanthin; Xanthoxin; Xanthoxic acid; Abscisic aldehyde; Abscisic alcohol; 8'-Hydroxyabscisate; 9,9'-dicis-zeta-Carotene; 7,9,7',9'-tetracis-Lycopene; 1'-Hydroxy-gamma-carotene; 1'-Hydroxytorulene; 1'-Hydroxy-gamma-carotene glucoside; 1'-Hydroxy-gamma-carotene glucoside ester; 3,4-Dehydrolycopene; 3,4-Dehydrorhodopin; Anhydrorhodovibrin; Rhodovibrin; Hydroxyspirilloxanthin; Spirilloxanthin; 2-Ketospirilloxanthin; 2,2'-Diketospirilloxanthin; 3,4-Dihydroanhydrorhodovibrin; 3',4'-Dihydrorhodovibrin; 3,4,3',4'-Tetrahydrospirilloxanthin; Chloroxanthin; 3,4-Dihydrospheroidene; Demethylspheroidene; Spheroidene; Hydroxyspheroidene; Spheroidenone; Hydroxyspheroidenone; Chlorobactene; Hydroxychlorobactene; Hydroxychlorobactene glucoside; Hydroxychlorobactene glucoside ester; (2'S)-Deoxymyxol 2'-(2,4-di-O-methyl-alpha-L-fucoside); (3R,2'S)-Myxol 2'-(2,4-di-O-methyl-alpha-L-fucoside); (2'S)-Deoxymyxol 2'-alpha-L-fucoside; (3R,2'S)-Myxol 2'-alpha-L-fucoside; (3S,2'S)-4-Ketomyxol 2'-alpha-L-fucoside; Isorenieratene; 3'-Hydroxyechinenone; 3-Hydroxyechinenone; Phoenicoxanthin; Adonixanthin; Zeaxanthin diglucoside; Abscisic acid glucose ester; Dihydrophaseic acid; alpha-Cryptoxanthin; Thermocryptoxanthin; Thermozeaxanthin; Thermobiszeaxanthin; 4,4'-Diapophytoene; 4,4'-Diaponeurosporene; 4,4'-Diaponeurosporenic acid; Glucosyl-4,4'-diaponeurosporenoate; Staphyloxanthin; Rhodopinal; Rhodopinal glucoside; (2S,2'S)-Oscillol; (2S,2'S)-Oscillol 2,2'-di(alpha-L-fucoside); epsilon-Carotene; R.g.-Keto I; R.g.-Keto III; Thiothece-474; Okenone; Caloxanthin; Nostoxanthin; 7,8-Dihydro-beta-carotene; beta-Isorenieratene; Astaxanthin diester; Strigolactone ABC-rings; 5-Deoxystrigol; 7,9,9'-tricis-Neurosporene; 9,15,9'-tricis-zeta-Carotene; 15,9'-dicis-Phytofluene; 1-Hydroxy-1,2-dihydrolycopene; 4,4'-Diapolycopene; 4,4'-Diapolycopenedial; 4,4'-Diaponeurosporen-4-al; 4'-Apo-beta,psi-caroten-4'-al; 9-cis-beta-Carotene; 9-cis-10'-Apo-beta-carotenal; Carlactone; 4,4'-Diapolycopene-4,4'-dioate; Dihydroisopentenyldehydrorhodopin; Isopentenyldehydrorhodopin; Dihydrobisanhydrobacterioruberin; 1'-Hydroxy-1',2'-dihydro-beta,psi-caroten-4'-one; Bisanhydrobacterioruberin; Monoanhydrobacterioruberin; Bacterioruberin; Sorgomol; (11R)-Carlactonoic acid; (11R)-Methyl carlactonoate; (11R)-Hydroxymethyl carlactonoate

Related pathways:
  Terpenoid backbone biosynthesis
